Pathway: Phenylalanine, tyrosine and tryptophan biosynthesis - Mycolicibacterium phocaicum
KEGG pathway mphu00400
Organism: Mycolicibacterium phocaicum (Prokaryotes > Bacteria > Actinomycetota > Mycolicibacterium)
Genes are placed on KEGG's reference pathway by orthology. The organism may not use every step.
Class: Metabolism > Amino acid metabolism

## Shikimate pathway, phosphoenolpyruvate + erythrose-4P => chorismate (module M00022, complete in this genome)
1. Phosphoenolpyruvate + D-Erythrose 4-phosphate => 2-Dehydro-3-deoxy-D-arabino-heptonate 7-phosphate. Phosphoenolpyruvate + D-Erythrose 4-phosphate + H2O <=> 2-Dehydro-3-deoxy-D-arabino-heptonate 7-phosphate + Orthophosphate (R01826, EC 2.5.1.54). Catalysed by 3-deoxy-7-phosphoheptulonate synthase: aroG (MPHO_17280).
2. 2-Dehydro-3-deoxy-D-arabino-heptonate 7-phosphate => 3-Dehydroquinate. 2-Dehydro-3-deoxy-D-arabino-heptonate 7-phosphate <=> 3-Dehydroquinate + Orthophosphate (R03083, EC 4.2.3.4). Catalysed by 3-dehydroquinate synthase: aroB (MPHO_10370).
3. 3-Dehydroquinate <=> 3-Dehydroshikimate. 3-Dehydroquinate <=> 3-Dehydroshikimate + H2O (R03084, EC 4.2.1.10). Catalysed by 3-dehydroquinate dehydratase II: aroQ (MPHO_54880).
4. 3-Dehydroshikimate <=> Shikimate. Shikimate + NADP+ <=> 3-Dehydroshikimate + NADPH + H+ (R02413, EC 1.1.1.25). Catalysed by shikimate dehydrogenase: MPHO_27570.
5. Shikimate => Shikimate 3-phosphate. ATP + Shikimate <=> ADP + Shikimate 3-phosphate (R02412, EC 2.7.1.71). Catalysed by shikimate kinase: aroK_1 (MPHO_10380).
6. Shikimate 3-phosphate <=> 5-O-(1-Carboxyvinyl)-3-phosphoshikimate. Phosphoenolpyruvate + Shikimate 3-phosphate <=> Orthophosphate + 5-O-(1-Carboxyvinyl)-3-phosphoshikimate (R03460, EC 2.5.1.19). Catalysed by 3-phosphoshikimate 1-carboxyvinyltransferase: aroA (MPHO_54720).
7. 5-O-(1-Carboxyvinyl)-3-phosphoshikimate => Chorismate. 5-O-(1-Carboxyvinyl)-3-phosphoshikimate <=> Chorismate + Orthophosphate (R01714, EC 4.2.3.5). Catalysed by chorismate synthase: aroC (MPHO_10390).

## Tryptophan biosynthesis, chorismate => tryptophan (module M00023, partly present)
1. Chorismate => Anthranilate. Chorismate + Ammonia <=> Anthranilate + Pyruvate + H2O (R00985, EC 4.1.3.27). Catalysed by anthranilate synthase component I: trpE (MPHO_02820). Alternatively: Chorismate + L-Glutamine <=> Anthranilate + Pyruvate + L-Glutamate (R00986, EC 4.1.3.27). Catalysed by anthranilate synthase component I: trpE.
2. Anthranilate <=> N-(5-Phospho-D-ribosyl)anthranilate. Reaction R01073. No gene is listed for this step.
3. N-(5-Phospho-D-ribosyl)anthranilate <=> 1-(2-Carboxyphenylamino)-1-deoxy-D-ribulose 5-phosphate (R03509, EC 5.3.1.24). Catalysed by phosphoribosyl isomerase A: priA_1 (MPHO_02630).
4. 1-(2-Carboxyphenylamino)-1-deoxy-D-ribulose 5-phosphate <=> Indoleglycerol phosphate. 1-(2-Carboxyphenylamino)-1-deoxy-D-ribulose 5-phosphate <=> Indoleglycerol phosphate + CO2 + H2O (R03508, EC 4.1.1.48). Catalysed by indole-3-glycerol phosphate synthase: trpC (MPHO_02840).
5. Indoleglycerol phosphate <=> L-Tryptophan. L-Serine + Indoleglycerol phosphate <=> L-Tryptophan + D-Glyceraldehyde 3-phosphate + H2O (R02722, EC 4.2.1.20). Catalysed by tryptophan synthase alpha chain: trpA (MPHO_02860); tryptophan synthase beta chain: trpB (MPHO_02850).

## Phenylalanine biosynthesis, chorismate => phenylpyruvate => phenylalanine (module M00024, partly present)
1. Chorismate <=> Prephenate (R01715, EC 5.4.99.5). Catalysed by chorismate mutase: MPHO_28170, MPHO_28210.
2. Prephenate => Phenylpyruvate. Prephenate <=> Phenylpyruvate + H2O + CO2 (R01373, EC 4.2.1.51, 4.2.1.91). Catalysed by cyclohexadienyl dehydratase: MPHO_11600; prephenate dehydratase: pheA (MPHO_39230).
3. Phenylpyruvate <=> L-Phenylalanine. L-Phenylalanine + 2-Oxoglutarate <=> Phenylpyruvate + L-Glutamate (R00694, EC 2.6.1.9). Catalysed by histidinol-phosphate aminotransferase: MPHO_49000, hisC (MPHO_02600), MPHO_18270, pat (MPHO_40140).

## Tyrosine biosynthesis, chorismate => HPP => tyrosine (module M00025, partly present)
1. Chorismate <=> Prephenate. Reaction R01715 (MPHO_28170, MPHO_28210), as in step 1 of module M00024.
2. Prephenate <=> 3-(4-Hydroxyphenyl)pyruvate. Prephenate + NAD+ <=> 3-(4-Hydroxyphenyl)pyruvate + CO2 + NADH + H+ (R01728, EC 1.3.1.12). Catalysed by prephenate dehydrogenase: MPHO_40450.
3. 3-(4-Hydroxyphenyl)pyruvate <=> L-Tyrosine. L-Tyrosine + 2-Oxoglutarate <=> 3-(4-Hydroxyphenyl)pyruvate + L-Glutamate (R00734, EC 2.6.1.9). Catalysed by histidinol-phosphate aminotransferase: MPHO_49000, hisC, MPHO_18270, pat.

## Further reactions
L-Arogenate => L-Phenylalanine. L-Arogenate <=> L-Phenylalanine + H2O + CO2 (R00691, EC 4.2.1.51, 4.2.1.91). Catalysed by cyclohexadienyl dehydratase: MPHO_11600; prephenate dehydratase: pheA.
Indoleglycerol phosphate <=> Indole. Indoleglycerol phosphate <=> Indole + D-Glyceraldehyde 3-phosphate (R02340, EC 4.2.1.20). Catalysed by tryptophan synthase alpha chain: trpA; tryptophan synthase beta chain: trpB.
Indole => L-Tryptophan. L-Serine + Indole <=> L-Tryptophan + H2O (R00674, EC 4.2.1.20). Catalysed by tryptophan synthase alpha chain: trpA; tryptophan synthase beta chain: trpB.
L-Phenylalanine => L-Tyrosine. Tetrahydrobiopterin + L-Phenylalanine + Oxygen <=> Dihydrobiopterin + L-Tyrosine + H2O (R01795, EC 1.14.16.1). Catalysed by phenylalanine-4-hydroxylase: MPHO_06950.

## Modules complete in this genome
Shikimate pathway, phosphoenolpyruvate + erythrose-4P => chorismate (M00022)
